Clusters of the STRING functional association network
Organism: Neurospora crassa OR74A

Mostly uncharacterized, incl. RidA family, and LCCL domain: NCU03423, NCU11309, NCU05463, NCU01757, NCU04653, NCU02838, NCU03960, NCU02303, NCU08881, NCU01289, NCU08821, NCU08820, NCU00907, NCU09331, NCU09330, NCU00766, NCU02602, NCU00663, NCU04236, NCU07467
Mostly uncharacterized, incl. RidA family, and 4F5 protein related disordered region: NCU11309, NCU05463, NCU02838, NCU03960, NCU01289, NCU08821, NCU08820, NCU09331, NCU09330, NCU00766, NCU02602, NCU00663, NCU04236
Mixed, incl. Collagen chain trimerization, and Marvel domain: NCU11309, NCU05463, NCU02838, NCU01289, NCU08821, NCU08820, NCU00766, NCU04236
Mixed, incl. RidA family, and 4F5 protein related disordered region: NCU03960, NCU09331, NCU09330, NCU02602, NCU00663
Mixed, incl. Protein secretion, and HAD-superfamily hydrolase, subfamily IIA, CECR5: NCU05158, NCU04193, NCU05818, NCU05525, NCU05524, NCU06852, NCU02652, NCU02584
Mostly uncharacterized, incl. post-mRNA release spliceosomal complex, and Sex determination: NCU04656, NCU03822, NCU08494, NCU00082, NCU06434, NCU04046, NCU00229, NCU05961, NCU09411, NCU08175, NCU04703, NCU07109, NCU05607, NCU07896, NCU08832, iml2, NCU00994, NCU02868, NCU00530, NCU00510, NCU07427, NCU00873, NCU00946
Mostly uncharacterized, incl. Saf4/Yju2 protein, and Sex determination: NCU03822, NCU08494, NCU00082, NCU06434, NCU04046, NCU00229, NCU05961, NCU09411, NCU04703, NCU07109, NCU05607, NCU02868, NCU00873
Mixed, incl. Saf4/Yju2 protein, and Sex determination: NCU03822, NCU08494, NCU05961, NCU05607, NCU00873
Uncharacterized: NCU06434, NCU04046, NCU00229, NCU09411, NCU04703, NCU07109
Mixed, incl. Zinc finger, SWIM-type, and Aspergillopepsin-like catalytic domain: NCU04656, NCU08175, NCU07896, NCU08832, iml2, NCU00994, NCU00530, NCU00510, NCU07427, NCU00946
Mixed, incl. Zinc finger, SWIM-type, and Aspergillopepsin-like catalytic domain: NCU08175, NCU07896, NCU08832, NCU00994, NCU00946
Mostly uncharacterized, incl. Polyketide cyclase SnoaL-like, and UV radiation resistance protein/autophagy-related protein 14: NCU05147, NCU01081, NCU02028, NCU00017, NCU04497, NCU09054, NCU08884, NCU04632, NCU02342, NCU05760, NCU06131, NCU06130, NCU06128, NCU04722, NCU06571, NCU06557, NCU07946, NCU07336, NCU06299, NCU06967, NCU05481, NCU03054, NCU02858, NCU02125, NCU00856, NCU03105, NCU08080, NCU02529, NCU00246
Mostly uncharacterized, incl. Polyketide cyclase SnoaL-like, and UV radiation resistance protein/autophagy-related protein 14: NCU05147, NCU01081, NCU02028, NCU00017, NCU04497, NCU09054, NCU08884, NCU04632, NCU02342, NCU05760, NCU06128, NCU06571, NCU07946, NCU07336, NCU06299, NCU06967, NCU05481, NCU03054, NCU02858, NCU02125, NCU00856, NCU03105, NCU08080, NCU02529
Mostly uncharacterized, incl. UV radiation resistance protein/autophagy-related protein 14, and Sel1-like repeat: NCU05147, NCU02028, NCU05760, NCU06128, NCU06571, NCU07946, NCU07336, NCU06299, NCU06967, NCU05481, NCU03054, NCU02858, NCU02125, NCU03105, NCU08080, NCU02529
Mixed, incl. Sel1-like repeat, and Ferrous iron binding: NCU02028, NCU07336, NCU03054, NCU02858, NCU08080
Mixed, incl. UV radiation resistance protein/autophagy-related protein 14, and NUDIX hydrolase, conserved site: NCU05147, NCU07946, NCU05481, NCU02125, NCU03105
Mixed, incl. Polyketide cyclase SnoaL-like, and SUR7/PalI family: NCU01081, NCU00017, NCU04497, NCU09054, NCU08884, NCU04632, NCU02342, NCU00856
Mixed, incl. Kelch motif, and Dynamin family: NCU06131, NCU06130, NCU04722, NCU06557, NCU00246
Gluconeogenesis: NCU04374, NCU00195, NCU04568, NCU09027, NCU02238, NCU06159, NCU09795, NCU07140, NCU05519, NCU06305, NCU08407, rco-3, NCU00803
Gluconeogenesis: NCU04374, NCU00195, NCU04568, NCU08407, NCU00803
Mostly uncharacterized, incl. Maltose transmembrane transporter activity: NCU01350, NCU08724, NCU00176, NCU04882, NCU08265, NCU02436, NCU08858, NCU08532, NCU08075, NCU01897
Mixed, incl. Maltose transmembrane transporter activity: NCU01350, NCU04882, NCU02436, NCU08858, NCU08532
Mostly uncharacterized, incl. Exon-exon junction complex, and Aspergillopepsin-like catalytic domain: NCU03811, NCU03810, NCU04546, NCU04953, NCU02331, NCU02308, NCU09790, NCU07099, NCU05262, NCU07616, NCU08529, NCU03299, NCU00970
Mixed, incl. Exon-exon junction complex, and Aspergillopepsin-like catalytic domain: NCU03811, NCU03810, NCU04953, NCU05262, NCU03299
Mixed, incl. Domain of unknown function DUF1996: NCU04546, NCU02331, NCU07099, NCU07616, NCU08529
Mostly uncharacterized, incl. Myosin complex, and acyl-CoA dehydrogenase activity: NCU01075, NCU08711, NCU04208, NCU05085, NCU00439, NCU07810, NCU09981, NCU06872, NCU09448, NCU09413, NCU07396, NCU09181, NCU09164, NCU06896, NCU08260, NCU04960, NCU04915, NCU02350, NCU02306, NCU06098, NCU09863, NCU05570, NCU01392, NCU08971, NCU08837, NCU07921, NCU07838, NCU05703, NCU02769, NCU00503, NCU09256, NCU08623, NCU00976, NCU08084, NCU02651, NCU06641
Uncharacterized: NCU01075, NCU08711, NCU05085, NCU00439, NCU07810, NCU09981, NCU06872, NCU09413, NCU09181, NCU09164, NCU06896, NCU04960, NCU04915, NCU02350, NCU02306, NCU09863, NCU01392, NCU08971, NCU08837, NCU07838, NCU05703, NCU02769, NCU09256, NCU08623, NCU00976, NCU08084, NCU06641
Uncharacterized: NCU01075, NCU05085, NCU00439, NCU07810, NCU06872, NCU09413, NCU09181, NCU09164, NCU06896, NCU04960, NCU04915, NCU02350, NCU02306, NCU09863, NCU01392, NCU08971, NCU07838, NCU05703, NCU02769, NCU08623, NCU00976, NCU06641
Mostly uncharacterized, incl. Zn(2)-C6 fungal-type DNA-binding domain superfamily: NCU01075, NCU05085, NCU07810, NCU06872, NCU09413, NCU09181, NCU09164, NCU06896, NCU04960, NCU04915, NCU02350, NCU02306, NCU01392, NCU07838, NCU05703, NCU02769, NCU00976
Uncharacterized: NCU05085, NCU07810, NCU06872, NCU06896, NCU04915, NCU02769
Mixed, incl. CS domain, and Positive regulation of ATP-dependent activity: NCU01118, hsp90a, ppt-1, hsp80, NCU04139, NCU04087, NCU00472, cyp41, NCU10476, NCU07416, NCU03087
Uncharacterized: NCU01075, NCU09413, NCU09181, NCU07838, NCU05703
Hsp90 protein binding, and Hexose mediated signaling: hsp90a, hsp80, NCU04087, cyp41, NCU10476
Mixed, incl. Myosin complex, and acyl-CoA dehydrogenase activity: NCU09448, NCU08260, NCU06098, NCU05570, NCU00503
Uncharacterized: NCU11108, NCU05448, NCU01488, NCU03451, NCU04879, NCU09948, NCU09828, NCU09179, NCU04860, NCU08255, NCU08247, NCU02205, NCU09587, NCU04822, NCU05505, NCU05566, NCU03835, NCU01313, NCU07250, NCU05284, NCU05669, NCU05742, NCU00532, NCU02129, NCU08613, NCU03104, NCU05845
Uncharacterized: NCU11108, NCU05448, NCU03451, NCU04879, NCU09948, NCU09179, NCU04860, NCU08255, NCU08247, NCU09587, NCU05505, NCU05566, NCU07250, NCU05284, NCU05669, NCU00532, NCU05845
Uncharacterized: NCU11108, NCU03451, NCU04879, NCU09948, NCU09179, NCU04860, NCU09587, NCU07250, NCU05284, NCU05669, NCU00532, NCU05845
Uncharacterized: NCU11108, NCU03451, NCU09948, NCU04860, NCU05669, NCU00532, NCU05845
Uncharacterized: NCU05448, NCU08255, NCU08247, NCU05505, NCU05566
Uncharacterized: NCU01488, NCU04822, NCU03835, NCU01313, NCU05742, NCU02129
